Pathway: Pinene, camphor and geraniol degradation - Halobaculum roseum
KEGG pathway hre00907
Organism: Halobaculum roseum (Prokaryotes > Archaea > Methanobacteriota > Halobaculum)
The steps and any description are KEGG's general ones. This genome's genes are matched to them by orthology.
Class: Metabolism > Metabolism of terpenoids and polyketides

Reactions
* 7-Methyl-3-oxo-6-octenoyl-CoA => 5-Methylhex-4-enoyl-CoA. 7-Methyl-3-oxo-6-octenoyl-CoA + CoA <=> 5-Methylhex-4-enoyl-CoA + Acetyl-CoA (R08091, EC 2.3.1.16). Catalysed by acetyl-CoA acyltransferase: K6T36_07835.
* 5-Methyl-3-oxo-4-hexenoyl-CoA => 3-Methylcrotonyl-CoA. 5-Methyl-3-oxo-4-hexenoyl-CoA + CoA <=> 3-Methylcrotonyl-CoA + Acetyl-CoA (R08095, EC 2.3.1.16). Catalysed by acetyl-CoA acyltransferase: K6T36_07835.
